L-lysine degradation via saccharopine pathway in Rhizobacter gummiphilus

Class: Amino-acid degradation. Proteins placed by automatic annotation (unreviewed entries).

Sub-pathway: glutaryl-CoA from L-lysine
Step 6 of 6: dihydrolipoyllysine-residue succinyltransferase (EC 2.3.1.61). Genes: A4W93_12820 (A0A1W6L8Z6)
  N(6)-[(R)-dihydrolipoyl]-L-lysyl-[protein] + succinyl-CoA = N(6)-[(R)-S(8)-succinyldihydrolipoyl]-L-lysyl-[protein] + CoA [RHEA:15213]
